Folate biosynthesis in Rickettsia prowazekii str Madrid E
Subsystem of EMBL GEMs Rickettsia prowazekii str Madrid E, a genome-scale metabolic model of Rickettsia prowazekii str Madrid E. It holds 3 reactions.
The model file names no subsystems; reactions are grouped by the subsystem or pathway that their identifiers have in BiGG, VMH, KEGG or MetaCyc, so a group may be only a fragment of its pathway.

1. Dihydroneopterin aldolase (DHNPA_1)
   Dihydroneopterin → Glycolaldehyde + 2 Amino 4 hydroxy 6 hydroxymethyl 7 8 dihydropteridine  (cytosol)

2. Dihydropteroate synthase (DHPS)
   4-Aminobenzoate + 2 Amino 4 hydroxy 6 hydroxymethyl 7 8 dihydropteridine → Dihydropteroate + H2O  (cytosol)

3. PABB, EC 2.6.1.85
   Chorismate + Ammonium → 4-amino-4-deoxychorismate + H2O  (cytosol)